# Atrazine degradation - Saccharothrix sp. 6-C
KEGG pathway sacx00791
Organism: Saccharothrix sp. 6-C (Prokaryotes > Bacteria > Actinomycetota > Saccharothrix)
Genes are placed on KEGG's reference pathway by orthology. The organism may not use every step.
Only part of this genome's gene assignments is listed here.
Class: Metabolism > Xenobiotics biodegradation and metabolism

[Reactions]
- Urea => CO2. Urea + H2O <=> CO2 + 2 Ammonia (R00131, EC 3.5.1.5). Catalysed by urease subunit beta: IOD16_39385.
- Urea => HCO3-. Urea + 2 H2O <=> HCO3- + 2 Ammonia (R13420, EC 3.5.1.5). Catalysed by urease subunit beta: IOD16_39385.
